# Porphyrin metabolism - Candidatus Blochmanniella chromaiodes
KEGG pathway bchr00860
Organism: Candidatus Blochmanniella chromaiodes (Prokaryotes > Bacteria > Enterobacteria > Blochmanniella)
Derived from the reference map by orthology, which does not show that the pathway is active here.
Class: Metabolism > Metabolism of cofactors and vitamins

[Siroheme biosynthesis, glutamyl-tRNA => siroheme (module M00846, partly present)]
Step 1: L-Glutamyl-tRNA(Glu) => (S)-4-Amino-5-oxopentanoate. Reaction R04109. No gene is listed for this step.
Step 2: (S)-4-Amino-5-oxopentanoate => 5-Aminolevulinate. Reaction R02272. No gene is listed for this step.
Step 3: 5-Aminolevulinate => Porphobilinogen. Reaction R00036. No gene is listed for this step.
Step 4: Porphobilinogen => Hydroxymethylbilane. 4 Porphobilinogen + H2O <=> Hydroxymethylbilane + 4 Ammonia (R00084, EC 2.5.1.61). Catalysed by hydroxymethylbilane synthase: hemC (BCHRO640_622).
Step 5: Hydroxymethylbilane => Uroporphyrinogen III. Hydroxymethylbilane <=> Uroporphyrinogen III + H2O (R03165, EC 4.2.1.75). Catalysed by uroporphyrinogen-III synthase: hemD (BCHRO640_624).
Step 6: Uroporphyrinogen III => Precorrin 2. 2 S-Adenosyl-L-methionine + Uroporphyrinogen III <=> 2 S-Adenosyl-L-homocysteine + Precorrin 2 (R03194, EC 2.1.1.107). Catalysed by uroporphyrin-III C-methyltransferase / precorrin-2 dehydrogenase / sirohydrochlorin ferrochelatase: cysG (BCHRO640_167).
Step 7: Precorrin 2 => Sirohydrochlorin. Precorrin 2 + NAD+ <=> Sirohydrochlorin + NADH + H+ (R03947, EC 1.3.1.76). Catalysed by uroporphyrin-III C-methyltransferase / precorrin-2 dehydrogenase / sirohydrochlorin ferrochelatase: cysG.
Step 8: Sirohydrochlorin => Siroheme. Siroheme + 2 H+ <=> Fe2+ + Sirohydrochlorin (R02864, EC 4.99.1.4). Catalysed by uroporphyrin-III C-methyltransferase / precorrin-2 dehydrogenase / sirohydrochlorin ferrochelatase: cysG.

[Further reactions]
L-Glutamate => L-Glutamyl-tRNA(Glu). tRNA(Glu) + L-Glutamate + ATP <=> L-Glutamyl-tRNA(Glu) + Diphosphate + AMP (R05578, EC 6.1.1.17). Catalysed by glutamyl-tRNA synthetase: gltX (BCHRO640_536).
Fe2+ => Fe3+. Oxygen + 4 Fe2+ + 4 H+ <=> 4 Fe3+ + 2 H2O (R00078, EC 1.16.3.1). Catalysed by bacterioferritin: bfr (BCHRO640_198).
Heme => Heme O. Heme + H2O + trans,trans-Farnesyl diphosphate <=> Heme O + Diphosphate (R07411, EC 2.5.1.141). Catalysed by heme o synthase: cyoE (BCHRO640_252).
